One subsystem of EMBL GEMs Oscillochloris trichoides DG 6, a genome-scale metabolic model of Oscillochloris trichoides DG 6: 8 reactions and 12 genes.
The model file names no subsystems; reactions are grouped by the subsystem or pathway that their identifiers have in BiGG, VMH, KEGG or MetaCyc, so a group may be only a fragment of its pathway.

reaction | equation | compartment | EC | gene rule | PMID
Alanine racemase | L-Alanine <=> D-Alanine | cytosol | 5.1.1.1 | WP_006561178.1 | -
L-alanine transaminase | 2-Oxoglutarate + L-Alanine <=> L-Glutamate + Pyruvate | cytosol | 2.6.1.2 | WP_006561124.1 or WP_044200069.1 | -
Aspartate transaminase | 2-Oxoglutarate + L-Aspartate <=> L-Glutamate + Oxaloacetate | cytosol | 2.6.1.1 | WP_006561291.1 or WP_006561857.1 or WP_006563743.1 | -
Aspartate semialdehyde dehydrogenase  irreversible | 4-Phospho-L-aspartate + H+ + Nicotinamide adenine dinucleotide phosphate - reduced => L-Aspartate 4-semialdehyde + Nicotinamide adenine dinucleotide phosphate + Phosphate | cytosol | 1.2.1.11 | WP_006562015.1 | -
L-asparaginase | L-Asparagine + H2O => L-Aspartate + Ammonium | cytosol | 3.5.1.38 | WP_006561709.1 or WP_006563135.1 | -
Asparagine synthase (glutamine-hydrolysing) | L-Aspartate + ATP + L-Glutamine + H2O => AMP + L-Asparagine + L-Glutamate + H+ + Diphosphate | cytosol | 6.3.5.4 | WP_006561428.1 | -
L-aspartate oxidase | L-Aspartate + H2O + O2 => Hydrogen peroxide + Ammonium + Oxaloacetate | cytosol | 1.4.3.2 | WP_044201298.1 | -
L-aspartase | L-Aspartate => Fumarate + Ammonium | cytosol | 4.3.1.1 | WP_006561390.1 | -

Subsystem: Alanine and Aspartate Metabolism